Organism: Sparassis crispa. Proteins placed by automatic annotation (unreviewed entries).

Other members. Genes: SCP_0105520 (A0A401G679), SCP_0504730 (A0A401GMI7)

Pathway: selenocysteinyl-tRNA(Sec) biosynthesis (aminoacyl-trna biosynthesis) in Sparassis crispa.
